# Protein biosynthesis > translation initiation > eIF2A-eIF5B initiator tRNA carrier complex > component eIF2A

Organism: Glycine max
Source: MapMan bin assignment (PLAZA 5.0)

Genes assigned to this bin (2):
- LOC100810278 (eukaryotic translation initiation factor 2A)
- LOC100811589 (eukaryotic translation initiation factor 2A)

Identifier: 17.4.3.1
Parent bin: Protein biosynthesis > translation initiation > eIF2A-eIF5B initiator tRNA carrier complex
